O-Antigen nucleotide sugar biosynthesis - Mangifera indica (mango)
KEGG pathway minc00541
Organism: Mangifera indica (mango) (Eukaryotes > Plants > Eudicots > Sumac family)
Projected from a reference pathway through KEGG orthologs, so not all of it need apply to this organism.
Class: Metabolism > Glycan biosynthesis and metabolism

[UDP-L-Rha biosynthesis, UDP-Glc => UDP-L-Rha (module M01021, complete in this genome)]
(1) UDP-glucose => UDP-4-dehydro-6-deoxy-D-glucose. UDP-glucose <=> UDP-4-dehydro-6-deoxy-D-glucose + H2O (R00293, EC 4.2.1.76). Catalysed by UDP-glucose 4,6-dehydratase: 123194429, 123201376, 123207676, 123215788, 123223579, 123227491.
(2) UDP-4-dehydro-6-deoxy-D-glucose <=> UDP-4-keto-rhamnose (R08704, EC 1.1.1.-, 5.1.3.-). Catalysed by 3,5-epimerase/4-reductase: 123204860, 123211219.
(3) UDP-4-keto-rhamnose => UDP-L-rhamnose. UDP-4-keto-rhamnose + NADPH + H+ <=> UDP-L-rhamnose + NADP+ (R08705, EC 1.1.1.-). Catalysed by 3,5-epimerase/4-reductase: 123204860, 123211219.

[GDP-L-Fuc biosynthesis, GDP-Man => GDP-L-Fuc (module M01016, complete in this genome)]
(1) GDP-mannose => GDP-4-dehydro-6-deoxy-D-mannose. GDP-mannose <=> GDP-4-dehydro-6-deoxy-D-mannose + H2O (R00888, EC 4.2.1.47). Catalysed by GDPmannose 4,6-dehydratase: 123199474, 123200169.
(2) GDP-4-dehydro-6-deoxy-D-mannose => GDP-L-fucose. GDP-L-fucose + NADP+ <=> GDP-4-dehydro-6-deoxy-D-mannose + NADPH + H+ (R05692, EC 1.1.1.271). Catalysed by GDP-L-fucose synthase: 123195028, 123200814.

[CMP-KDO biosynthesis, ribulose-5P => CMP-KDO (module M00063, partly present)]
(1) D-Ribulose 5-phosphate <=> D-Arabinose 5-phosphate. D-Arabinose 5-phosphate <=> D-Ribulose 5-phosphate (R01530, EC 5.3.1.13). Catalysed by arabinose-5-phosphate isomerase: 123215927, 123222934.
(2) D-Arabinose 5-phosphate => 3-Deoxy-D-manno-octulosonate 8-phosphate. 3-Deoxy-D-manno-octulosonate 8-phosphate + Orthophosphate <=> Phosphoenolpyruvate + D-Arabinose 5-phosphate + H2O (R03254, EC 2.5.1.55). Catalysed by 2-dehydro-3-deoxyphosphooctonate aldolase (KDO 8-P synthase): 123197399.
(3) 3-Deoxy-D-manno-octulosonate 8-phosphate => 3-Deoxy-D-manno-octulosonate. Reaction R03350. No gene is listed for this step.
(4) 3-Deoxy-D-manno-octulosonate => CMP-3-deoxy-D-manno-octulosonate. CTP + 3-Deoxy-D-manno-octulosonate <=> Diphosphate + CMP-3-deoxy-D-manno-octulosonate (R03351, EC 2.7.7.38). Catalysed by 3-deoxy-manno-octulosonate cytidylyltransferase (CMP-KDO synthetase): 123202099, 123222635.

[Further reactions]
* UDP-glucose => UDP-glucuronate. UDP-glucose + H2O + 2 NAD+ <=> UDP-glucuronate + 2 NADH + 2 H+ (R00286, EC 1.1.1.22). Catalysed by UDPglucose 6-dehydrogenase: 123197900, 123211482, 123214715, 123216472, 123226015.
* D-Mannose 1-phosphate <=> GDP-mannose. GTP + D-Mannose 1-phosphate <=> Diphosphate + GDP-mannose (R00885, EC 2.7.7.13). Catalysed by mannose-1-phosphate guanylyltransferase: 123193649, 123210397, 123224255, 123227558.
* Ferricytochrome b5 => Ferrocytochrome b5. NADH + 2 Ferricytochrome b5 <=> NAD+ + 2 Ferrocytochrome b5 + H+ (R00100, EC 1.6.2.2). Catalysed by cytochrome-b5 reductase: 123193476, 123200481, 123200539, 123208983, 123220718.
* D-Glucose 1-phosphate <=> UDP-glucose. UTP + D-Glucose 1-phosphate <=> Diphosphate + UDP-glucose (R00289, EC 2.7.7.64, 2.7.7.9). Catalysed by UTP--glucose-1-phosphate uridylyltransferase: 123196836, 123197783, 123226553; UDP-sugar pyrophosphorylase: 123203258, 123206225; UTP---glucose-1-phosphate uridylyltransferase: 123192920.
* N-Acetyl-alpha-D-glucosamine 1-phosphate => UDP-N-acetyl-alpha-D-glucosamine. UTP + N-Acetyl-alpha-D-glucosamine 1-phosphate <=> Diphosphate + UDP-N-acetyl-alpha-D-glucosamine (R00416, EC 2.7.7.23). Catalysed by UDP-N-acetylglucosamine/UDP-N-acetylgalactosamine diphosphorylase: 123219066.

[Compounds on the reference map, across all species]
UDP-glucose; UDP-N-acetyl-alpha-D-glucosamine; GDP-mannose; D-Glucose 1-phosphate; CMP-N-acetylneuraminate; UDP-glucuronate; D-Ribulose 5-phosphate; UDP-N-acetyl-D-galactosamine; N-Acetylneuraminate; D-Mannose 6-phosphate; GDP-L-fucose; CDP-glucose; D-Mannose 1-phosphate; N-Acetyl-D-mannosamine; dTDP-4-dehydro-beta-L-rhamnose; dTDP-glucose; Ferricytochrome b5; Ferrocytochrome b5; D-Arabinose 5-phosphate; UDP-N-acetyl-D-mannosamine; 3-Deoxy-D-manno-octulosonate; CDP-4-dehydro-6-deoxy-D-glucose; GDP-4-dehydro-6-deoxy-D-mannose; CDP-abequose; UDP-L-rhamnose; UDP-L-iduronate; GDP-6-deoxy-D-talose; GDP-6-deoxy-D-mannose; dTDP-6-deoxy-beta-L-talose; dTDP-L-rhamnose; N-Glycoloyl-neuraminate; CDP-3,6-dideoxy-D-glucose; CDP-3,6-dideoxy-D-mannose; CMP-N-glycoloylneuraminate; UDP-4-dehydro-6-deoxy-D-glucose; CMP-3-deoxy-D-manno-octulosonate; N-Acetyl-D-mannosamine 6-phosphate; dTDP-4-amino-4,6-dideoxy-D-glucose; CDP-4-dehydro-3,6-dideoxy-D-glucose; dTDP-4-amino-4,6-dideoxy-D-galactose; 3-Deoxy-D-manno-octulosonate 8-phosphate; N-Acetyl-alpha-D-glucosamine 1-phosphate; UDP-N-acetyl-2-amino-2-deoxy-D-glucuronate; UDP-2-acetamido-4-dehydro-2,6-dideoxyglucose; UDP-2-acetamido-4-amino-2,4,6-trideoxy-alpha-D-glucose; Sedoheptulose 7-phosphate; dTDP-4-acetamido-4,6-dideoxy-D-glucose; UDP-N-acetyl-D-mannosaminouronate; N-Acetylneuraminate 9-phosphate; ADP-D-glycero-beta-D-manno-heptose; ADP-L-glycero-beta-D-manno-heptose; dTDP-D-fucose; D-glycero-beta-D-manno-Heptose 7-phosphate; D-glycero-beta-D-manno-Heptose 1-phosphate; D-glycero-beta-D-manno-Heptose 1,7-bisphosphate; dTDP-4-oxo-6-deoxy-D-glucose; dTDP-3-oxo-6-deoxy-D-glucose; dTDP-3-amino-3,6-dideoxy-D-glucose; UDP-N-acetyl-D-galactosaminuronic acid; UDP-L-Ara4N; UDP-L-Ara4FN; UDP-L-Ara4O; Undecaprenyl phosphate alpha-L-Ara4FN; Undecaprenyl phosphate alpha-L-Ara4N; CDP-4-dehydro-3,6-dideoxy-D-glucose epimer; CDP-ascarylose; UDP-4-keto-rhamnose; UDP-2,3-diacetamido-2,3-dideoxy-alpha-D-glucuronate; UDP-2,3-diacetamido-2,3-dideoxy-alpha-D-mannuronate; UDP-2-acetamido-2,6-dideoxy-beta-L-arabino-hexos-4-ulose; D-glycero-alpha-D-manno-Heptose 7-phosphate; D-glycero-alpha-D-manno-Heptose 1,7-bisphosphate; D-glycero-alpha-D-manno-Heptose 1-phosphate; GDP-D-glycero-alpha-D-manno-heptose; dTDP-3-amino-3,6-dideoxy-alpha-D-galactopyranose; dTDP-3-dehydro-6-deoxy-alpha-D-galactopyranose; UDP-4-amino-4,6-dideoxy-N-acetyl-beta-L-altrosamine; UDP-2,4-bis(acetamido)-2,4,6-trideoxy-beta-L-altropyranose; 2,4-Bis(acetamido)-2,4,6-trideoxy-beta-L-altropyranose; Pseudaminic acid; CMP-pseudaminic acid; dTDP-3-acetamido-3,6-dideoxy-alpha-D-galactopyranose; UDP-N,N'-diacetylbacillosamine; UDP-2-acetamido-3-amino-2,3-dideoxy-alpha-D-glucuronate; UDP-2-acetamido-2-deoxy-alpha-D-ribo-hex-3-uluronate; dTDP-4-acetamido-4,6-dideoxy-alpha-D-galactose; N,N'-Diacetyllegionaminate; CMP-N,N'-diacetyllegionaminate; 2,4-Diacetamido-2,4,6-trideoxy-D-mannopyranose; GDP-4-dehydro-3,6-dideoxy-alpha-D-mannose; GDP-beta-L-colitose; GDP-4-amino-4,6-dideoxy-alpha-D-mannose; GDP-4-acetamido-4,6-dideoxy-alpha-D-mannose; dTDP-alpha-D-fucofuranose; UDP-2-acetamido-2,6-dideoxy-beta-L-talose; UDP-2-acetamido-2,6-dideoxy-beta-L-lyxo-4-hexulose; UDP-N-acetyl-beta-L-fucosamine; 3-Deoxy-D-glycero-D-galacto-non-2-ulopyranosonate; 3-Deoxy-D-glycero-D-galacto-non-2-ulopyranosonate 9-phosphate; CMP-3-deoxy-D-glycero-D-galacto-non-2-ulopyranosonate; UDP-2-acetamido-2-deoxy-alpha-D-galacturonamide; UDP-2,3-dideoxy-2-acetamido-3-acetamidino-alpha-D-mannuronic acid; UDP-2-acetamido-4-(D-alanylamino)-2,4,6-trideoxy-alpha-D-glucopyranose; UDP-2-acetamido-4-(D-alanylamino)-2,4,6-trideoxy-alpha-D-mannopyranose; 2-Acetamido-4-(D-alanylamino)-2,4,6-trideoxy-D-mannopyranose; 5-N-Acetyl-7-N-(D-alanyl)-legionaminic acid; CMP-5-N-acetyl-7-N-(D-alanyl)-legionaminic acid; UDP-2,4-diacetamido-2,4,6-trideoxy-beta-L-idose; UDP-2,4-diacetamido-2,4,6-trideoxy-beta-L-gulose; 2,4-Diacetamido-2,4,6-trideoxy-beta-L-gulose; 5,7-Diacetamido-3,5,7,9-tetradeoxy-L-glycero-D-galacto-non-2-ulosonic acid; CMP-5,7-diacetamido-3,5,7,9-tetradeoxy-L-glycero-D-galacto-non-2-ulosonic acid; dTDP-3-acetamido-3,6-dideoxy-alpha-D-glucose; UDP-2-acetamido-2,6-dideoxy-beta-L-mannose; UDP-2-acetamido-2,6-dideoxy-beta-L-glucose; UDP-2-acetamido-2,6-dideoxy-alpha-D-galactose; UDP-2-acetamido-2,6-dideoxy-alpha-D-glucose; UDP-2,6-dideoxy-2-acetamidino-beta-L-galactose; UDP-4-amino-4,6-dideoxy-N-acetyl-beta-L-idosamine; GDP-N-formyl-alpha-D-perosamine; UDP-2-acetamido-4-amino-2,4,6-trideoxy-D-galactose; UDP-2-acetamido-2-deoxy-L-altruronic acid; UDP-N-acetyl-alpha-D-xylosamine; UDP-yelosamine

[Modules complete in this genome]
* GDP-L-Fuc biosynthesis, GDP-Man => GDP-L-Fuc (M01016)
* UDP-L-Rha biosynthesis, UDP-Glc => UDP-L-Rha (M01021)

[Related pathways]
* Pentose phosphate pathway; Fructose and mannose metabolism; Amino sugar and nucleotide sugar metabolism; Lipopolysaccharide biosynthesis
